Organism: Micromonas commoda
Source: MapMan bin assignment (PLAZA 5.0)

Subgroup 1 (4):
MCO16G340, MCO15G242, MCO09G371, MCO05G056

Arabinosyltransferase (2):
MCO04G331 MCO06G136

Arabinosyltransferase (3):
MCO09G484, MCO11G608, MCO14G429

MapMan bin: Protein modification > glycosylation > O-linked glycosylation > hydroxyproline O-linked glycosylation
Identifier: 18.1.2.1
Parent bin: Protein modification > glycosylation > O-linked glycosylation
Child terms with annotated genes: Protein modification > glycosylation > O-linked glycosylation > hydroxyproline O-linked glycosylation > hydroxyproline-O-arabinosyltransferase (HPAT) (4); Protein modification > glycosylation > O-linked glycosylation > hydroxyproline O-linked glycosylation > arabinosyltransferase (XEG113) (2); Protein modification > glycosylation > O-linked glycosylation > hydroxyproline O-linked glycosylation > arabinosyltransferase (RRA) (3)
